A pathway in Equus caballus.

How the pathway is wired:
- TGF-B {P} leads to PI3K [thyroid cell]
- TGF-B {P} leads to MAPK [thyroid cell]
- TGF-B {P} leads to SMAD3 {P}:SMAD4:SMAD2 {P} complex
- PI3K [thyroid cell] leads to (MAPK3 {P}, MAPK1 {P})
- (MAPK3 {P}, MAPK1 {P}) leads to Late Response TF; EMT Transcription Factors; Early Response TF (RUNX2, ID1, SNAI1, SNAI2)
- Late Response TF; EMT Transcription Factors; Early Response TF (RUNX2, ID1, SNAI1, SNAI2) -> Mesenchymal Markers (CDH2, TNC, FN1, CDH6, VIM) (transcription/translation)
- Late Response TF; EMT Transcription Factors; Early Response TF (RUNX2, ID1, SNAI1, SNAI2) inhibits Epithelial Markers (CDH16, CDH1) (dashed line)
- SMAD3 {P}:SMAD4:SMAD2 {P} complex leads to Late Response TF; EMT Transcription Factors; Early Response TF (RUNX2, ID1, SNAI1, SNAI2)
- (AKT2 {P}, AKT1 {P}, AKT3 {P}) leads to Late Response TF; EMT Transcription Factors; Early Response TF (RUNX2, ID1, SNAI1, SNAI2)

Members (19): AKT2, RUNX2, CDH16, CDH2, CDH1, TNC, MAPK3, SMAD3, SMAD4, ID1, MAPK1, FN1, SNAI1, CDH6, VIM, SMAD2, SNAI2, AKT1, AKT3

Pathway name: TGF-beta signaling in thyroid cells for epithelial-mesenchymal transition
Equus caballus pathway, WikiPathways WP3859
This pathway was inferred from Homo sapiens pathway WP3859.gpml (WP3859_r137179) with a 90.0% conversion rate.
Classified as: signaling pathway; thyroid gland cancer

This pathway is based on the Figure 7 of "Cadherin 6 Is a New RUNX2 Target in TGF-β Signalling Pathway" (see bibliography). TGF-B is a target gene in thyroid cells in the causation of cancer. When TGF-B is activated, the pathway can take 2 directions, through a SMAD pathway or a Non-Smad pathway. Through the SMAD pathway, SMAD separates into SMAD2/3, SMAD4, and involves phosphates into the nuclear signalling. Through the Non-SMAD pathway, the activation of MAPK and Pi3k  causes the activation of ERK, AKT and phosphates, and then into the nuclear signalling. Within the nuclear signalling, EMT-TF has two responses, early and late. With the early response, EMT-TF signals to Id1 and RUNX2, and with the late response, EMT-TF signals to Snai1 and Snai2. Depending on the response also dictates the type of marker that will follow. If early, N-CAD,FN1,VIM,TNC, and CDH6 all cause the activation of the Mesenchymal markers. If late, E-CAD, and CDH16 cause the inhibition of the Epithelial Markers.  

Proteins on this pathway have targeted assays available via the CPTAC Assay Portal.

Linked pathways: SMAD Pathways
Diagram labels: Non-SMAD Pathway; Thyroid cell; Nucleus
Notes on components:
- MAPK3 {P}: ERK Not Specified
- AKT1 {P}: AKT Not Specified
References:
- Sancisi V et al. (2013) Cadherin 6 is a new RUNX2 target in TGF-β signalling pathway. PLoS One. PMID 24069422